One subsystem of AGORA2 Virgibacillus senegalensis SK 1, a genome-scale metabolic model of Virgibacillus senegalensis SK 1, version 2.01: 147 reactions and 148 genes (part 1 of 2).

reaction | equation | compartment | EC | gene rule | PMID
1,2 diacylglycerol transport (extracellular to cytoplasm, n-C18:0) | 1,2-Diacyl-sn-glycerol (dioctadecanoyl, n-C18:0) [extracellular space] => 1,2-Diacyl-sn-glycerol (dioctadecanoyl, n-C18:0) [cytosol] | several | - | - | -
meso-2,6-Diaminoheptanedioate transport via proton symport, reversible | meso-2,6-Diaminoheptanedioate [extracellular space] + H+ [extracellular space] <=> meso-2,6-Diaminoheptanedioate [cytosol] + H+ [cytosol] | several | - | - | -
3-Hydroxyphenylacetate transport in via proton symport reversible | 3-Hydroxyphenylacetate [extracellular space] + H+ [extracellular space] <=> 3-Hydroxyphenylacetate [cytosol] + H+ [cytosol] | several | - | - | -
(3,4-dihydroxyphenyl)acetate transport in via proton symport reversible | (3,4-dihydroxyphenyl)acetate [extracellular space] + H+ [extracellular space] <=> (3,4-dihydroxyphenyl)acetate [cytosol] + H+ [cytosol] | several | - | - | -
N-Acetyl-D-glucosamine transport via PEP:Pyr PTS | N-acetyl-D-glucosamine [extracellular space] + Phosphoenolpyruvate [cytosol] => N-acetyl-D-glucosamine 6-phosphate(2-) [cytosol] + Pyruvate [cytosol] | several | 2.7.1.69 | BN1067_RS09120 and BN1067_RS09120 and unknown gene and BN1067_RS09830 | -
acetate transporter | Acetate [extracellular space] <=> Acetate [cytosol] | several | - | - | -
Adenosine Transport Cnt3 | Adenosine [extracellular space] + H+ [extracellular space] <=> Adenosine [cytosol] + H+ [cytosol] | several | - | BN1067_RS01040 | -
Adenosylcobalamin transport via ABC system | Adenosylcobalamin [extracellular space] + ATP [cytosol] + H2O [cytosol] => Adenosylcobalamin [cytosol] + ADP [cytosol] + H+ [cytosol] + phosphate [cytosol] | several | - | unknown gene and BN1067_RS19575 and unknown gene | -
L-alanyl-L-aspartate transport via ABC system | L-alanyl-L-aspartate [extracellular space] + ATP [cytosol] + H2O [cytosol] => ADP [cytosol] + L-alanyl-L-aspartate [cytosol] + H+ [cytosol] + phosphate [cytosol] | several | - | (BN1067_RS09045 or BN1067_RS06675 or BN1067_RS09610 or BN1067_RS18955) or (BN1067_RS06645 or BN1067_RS18965) or (BN1067_RS06650 or BN1067_RS09040 or BN1067_RS09615 or BN1067_RS18960) or (BN1067_RS09605 or BN1067_RS09015) or (BN1067_RS02465 or BN1067_RS01015 or BN1067_RS18975 or BN1067_RS06655 or BN1067_RS02405) | -
L-alanyl-L-glutamine transport via ABC system | L-alanyl-L-glutamine [extracellular space] + ATP [cytosol] + H2O [cytosol] => ADP [cytosol] + L-alanyl-L-glutamine [cytosol] + H+ [cytosol] + phosphate [cytosol] | several | - | (BN1067_RS18955 or BN1067_RS09610 or BN1067_RS06675 or BN1067_RS09045) or (BN1067_RS18965 or BN1067_RS06645) or (BN1067_RS09040 or BN1067_RS06650 or BN1067_RS18960 or BN1067_RS09615) or (BN1067_RS09605 or BN1067_RS09015) or (BN1067_RS02405 or BN1067_RS06655 or BN1067_RS01015 or BN1067_RS02465 or BN1067_RS18975) | -
L-alanyl-L-glutamate transport via ABC system | L-alanyl-L-glutamate [extracellular space] + ATP [cytosol] + H2O [cytosol] => ADP [cytosol] + L-alanyl-L-glutamate [cytosol] + H+ [cytosol] + phosphate [cytosol] | several | - | (BN1067_RS18955 or BN1067_RS09610 or BN1067_RS09045 or BN1067_RS06675) or (BN1067_RS06645 or BN1067_RS18965) or (BN1067_RS09615 or BN1067_RS18960 or BN1067_RS06650 or BN1067_RS09040) or (BN1067_RS09605 or BN1067_RS09015) or (BN1067_RS01015 or BN1067_RS02465 or BN1067_RS18975 or BN1067_RS06655 or BN1067_RS02405) | -
L-alanylglycine transport via ABC system | L-alanylglycine [extracellular space] + ATP [cytosol] + H2O [cytosol] => ADP [cytosol] + L-alanylglycine [cytosol] + H+ [cytosol] + phosphate [cytosol] | several | - | (BN1067_RS06675 or BN1067_RS09045 or BN1067_RS09610 or BN1067_RS18955) or (BN1067_RS18965 or BN1067_RS06645) or (BN1067_RS06650 or BN1067_RS09040 or BN1067_RS18960 or BN1067_RS09615) or (BN1067_RS09605 or BN1067_RS09015) or (BN1067_RS06655 or BN1067_RS02405 or BN1067_RS18975 or BN1067_RS02465 or BN1067_RS01015) | -
L-alanyl-L-histidine transport via ABC system | L-alanyl-L-histidine [extracellular space] + ATP [cytosol] + H2O [cytosol] => ADP [cytosol] + L-alanyl-L-histidine [cytosol] + H+ [cytosol] + phosphate [cytosol] | several | - | (BN1067_RS09045 or BN1067_RS06675 or BN1067_RS09610 or BN1067_RS18955) or (BN1067_RS06645 or BN1067_RS18965) or (BN1067_RS09615 or BN1067_RS18960 or BN1067_RS06650 or BN1067_RS09040) or (BN1067_RS09605 or BN1067_RS09015) or (BN1067_RS01015 or BN1067_RS02465 or BN1067_RS18975 or BN1067_RS06655 or BN1067_RS02405) | -
L-alanyl-L-leucine transport via ABC system | L-alanyl-L-leucine [extracellular space] + ATP [cytosol] + H2O [cytosol] => ADP [cytosol] + L-alanyl-L-leucine [cytosol] + H+ [cytosol] + phosphate [cytosol] | several | - | (BN1067_RS18955 or BN1067_RS06675 or BN1067_RS09045 or BN1067_RS09610) or (BN1067_RS06645 or BN1067_RS18965) or (BN1067_RS09040 or BN1067_RS06650 or BN1067_RS18960 or BN1067_RS09615) or (BN1067_RS09015 or BN1067_RS09605) or (BN1067_RS18975 or BN1067_RS01015 or BN1067_RS02465 or BN1067_RS06655 or BN1067_RS02405) | -
L-alanyl-L-threonine transport via ABC system | L-alanyl-L-threonine [extracellular space] + ATP [cytosol] + H2O [cytosol] => ADP [cytosol] + L-alanyl-L-threonine [cytosol] + H+ [cytosol] + phosphate [cytosol] | several | - | (BN1067_RS09610 or BN1067_RS09045 or BN1067_RS06675 or BN1067_RS18955) or (BN1067_RS18965 or BN1067_RS06645) or (BN1067_RS09615 or BN1067_RS18960 or BN1067_RS09040 or BN1067_RS06650) or (BN1067_RS09605 or BN1067_RS09015) or (BN1067_RS02405 or BN1067_RS06655 or BN1067_RS02465 or BN1067_RS01015 or BN1067_RS18975) | -
L-Alanine Reversible Transport via Proton Symport | L-alanine [extracellular space] + H+ [extracellular space] <=> L-alanine [cytosol] + H+ [cytosol] | several | - | BN1067_RS06100 | -
arbutin transport via PEP:Pyr PTS | Arbutin [extracellular space] + Phosphoenolpyruvate [cytosol] => Arbutin 6-phosphate [cytosol] + Pyruvate [cytosol] | several | - | unknown genes and BN1067_RS09830 | -
L-arabinose transport via ABC system | L-arabinose [extracellular space] + ATP [cytosol] + H2O [cytosol] => ADP [cytosol] + L-arabinose [cytosol] + H+ [cytosol] + phosphate [cytosol] | several | 3.6.3.17 | (BN1067_RS08350 and BN1067_RS08355 and BN1067_RS08345) or BN1067_RS19450 or BN1067_RS05600 or BN1067_RS05605 or BN1067_RS05610 | -
arsenobetaine transport in via ABC system | Arsenobetaine [extracellular space] + ATP [cytosol] + H2O [cytosol] => ADP [cytosol] + Arsenobetaine [cytosol] + H+ [cytosol] + phosphate [cytosol] | several | - | (BN1067_RS02490 or BN1067_RS13145) and BN1067_RS19335 and BN1067_RS19340 | -
arsenobetaine transport in via proton symport | Arsenobetaine [extracellular space] + H+ [extracellular space] <=> Arsenobetaine [cytosol] + H+ [cytosol] | several | - | BN1067_RS17505 or BN1067_RS15915 or BN1067_RS17665 or BN1067_RS16410 or BN1067_RS17285 | -
L-asparagine reversible transport via proton symport | L-asparagine [extracellular space] + H+ [extracellular space] <=> L-asparagine [cytosol] + H+ [cytosol] | several | - | - | -
arsenite transport via diffusion | arsenite [extracellular space] <=> arsenite [cytosol] | several | - | BN1067_RS18570 or BN1067_RS05910 or BN1067_RS11875 | -
Arsenate transport via permease | arsenate [extracellular space] <=> arsenate [cytosol] | several | - | BN1067_RS18570 or BN1067_RS05910 or BN1067_RS11875 | -
Transport of (R)-3-hydroxybutanoate [extraorganism-cytosol](passive) | (R)-3-hydroxybutyrate [extracellular space] <=> (R)-3-hydroxybutyrate [cytosol] | several | - | BN1067_RS00655 | -
Biotin transport via ABC system | ATP [cytosol] + Biotin [extracellular space] + H2O [cytosol] => ADP [cytosol] + Biotin [cytosol] + H+ [cytosol] + phosphate [cytosol] | several | - | BN1067_RS10375 | -
butanesulfonate transport via ABC system | ATP [cytosol] + butanesulfonate [extracellular space] + H2O [cytosol] => ADP [cytosol] + butanesulfonate [cytosol] + H+ [cytosol] + phosphate [cytosol] | several | - | BN1067_RS09650 and BN1067_RS02145 and BN1067_RS09655 | -
Benzamide transport via proton symport | Benzamide [extracellular space] + H+ [extracellular space] <=> Benzamide [cytosol] + H+ [cytosol] | several | - | - | -
beta-glucuronidase reaction product export Benzoate | benzoate [cytosol] => benzoate [extracellular space] | several | - | - | -
Calcium transport via proton antiport, irreversible | calcium(2+) [extracellular space] + H+ [cytosol] => calcium(2+) [cytosol] + H+ [extracellular space] | several | - | - | -
Cob(1)alamin transport via ABC system | ATP [cytosol] + Cob(I)alamin [extracellular space] + H2O [cytosol] => ADP [cytosol] + Cob(I)alamin [cytosol] + H+ [cytosol] + phosphate [cytosol] | several | 3.6.3.33 | unknown gene and BN1067_RS19575 and unknown genes | -
Cob(II)alamin transport via ABC system | ATP [cytosol] + Cob(II)alamin [extracellular space] + H2O [cytosol] => ADP [cytosol] + Cob(II)alamin [cytosol] + H+ [cytosol] + phosphate [cytosol] | several | - | unknown genes and BN1067_RS19575 | -
cadmium transport out via ABC system | ATP [cytosol] + Cadmium [cytosol] + H2O [cytosol] => ADP [cytosol] + Cadmium [extracellular space] + H+ [cytosol] + phosphate [cytosol] | several | 3.6.3.3, 3.6.3.46 | BN1067_RS01225 or BN1067_RS02450 | -
cadmium transport out via antiport, reversible | Cadmium [cytosol] + H+ [extracellular space] + potassium [extracellular space] <=> Cadmium [extracellular space] + H+ [cytosol] + potassium [cytosol] | several | - | BN1067_RS03755 | -
potassium transport via uniport reversible (facilitated diffusion) | potassium [extracellular space] <=> potassium [cytosol] | several | - | - | -
potassium proton antiporter irreversible | H+ [extracellular space] + potassium [cytosol] => H+ [cytosol] + potassium [extracellular space] | several | - | (BN1067_RS10550 or BN1067_RS10545) or BN1067_RS17260 or (BN1067_RS17265 or BN1067_RS15975) | -
Zinc transport out via antiport | H+ [extracellular space] + potassium [extracellular space] + Zinc [cytosol] <=> H+ [cytosol] + potassium [cytosol] + Zinc [extracellular space] | several | - | BN1067_RS03755 | -
zinc transport via ABC system | ATP [cytosol] + H2O [cytosol] + Zinc [extracellular space] => ADP [cytosol] + H+ [cytosol] + phosphate [cytosol] + Zinc [cytosol] | several | 3.6.3.5 | (BN1067_RS06200 or BN1067_RS10095) and BN1067_RS10085 and BN1067_RS10090 | -
cellobiose transport via PEPPyr PTS | cellobiose [extracellular space] + Phosphoenolpyruvate [cytosol] => 6-Phospho-beta-D-glucosyl-(1,4)-D-glucose [cytosol] + Pyruvate [cytosol] | several | - | ((BN1067_RS05495 or BN1067_RS05480) and (BN1067_RS16945 or BN1067_RS07765 or BN1067_RS05475)) or (BN1067_RS16940 or BN1067_RS07760 or BN1067_RS05470) | -
L-cysteinylglycine transport via ABC system | ATP [cytosol] + L-cysteinylglycine [extracellular space] + H2O [cytosol] => ADP [cytosol] + L-cysteinylglycine [cytosol] + H+ [cytosol] + phosphate [cytosol] | several | - | (BN1067_RS09610 or BN1067_RS06675 or BN1067_RS09045 or BN1067_RS18955) or (BN1067_RS06645 or BN1067_RS18965) or (BN1067_RS06650 or BN1067_RS09040 or BN1067_RS18960 or BN1067_RS09615) or (BN1067_RS09605 or BN1067_RS09015) or (BN1067_RS02405 or BN1067_RS06655 or BN1067_RS01015 or BN1067_RS02465 or BN1067_RS18975) | -
choline transport via proton symport, reversible | Choline [extracellular space] + H+ [extracellular space] <=> Choline [cytosol] + H+ [cytosol] | several | - | BN1067_RS05685 or BN1067_RS18525 | -
CO2 Transporter via Diffusion | CO2 [extracellular space] <=> CO2 [cytosol] | several | - | - | -
cobalt transport in/out via permease (no H+) | Co2+ [cytosol] <=> Co2+ [extracellular space] | several | - | BN1067_RS06980 | -
Crotono-betaine ABC transport | ATP [cytosol] + crotonobetaine [extracellular space] + H2O [cytosol] => ADP [cytosol] + crotonobetaine [cytosol] + H+ [cytosol] + phosphate [cytosol] | several | - | (BN1067_RS13145 or BN1067_RS02490) and BN1067_RS19340 and BN1067_RS19335 | -
Cytidine Transport in via Proton Symport, Reversible | Cytidine [extracellular space] + H+ [extracellular space] <=> Cytidine [cytosol] + H+ [cytosol] | several | - | BN1067_RS01040 | -
deoxyadenosine transport in via proton symport reversible | 2-deoxyadenosine [extracellular space] + H+ [extracellular space] <=> 2-deoxyadenosine [cytosol] + H+ [cytosol] | several | - | BN1067_RS01040 and unknown gene | -
D-Alanine Transport via Proton Symport | D-alanine [extracellular space] + H+ [extracellular space] <=> D-alanine [cytosol] + H+ [cytosol] | several | - | BN1067_RS06100 | -
deoxycytidine transport in via proton symport reversible | Deoxycytidine [extracellular space] + H+ [extracellular space] <=> Deoxycytidine [cytosol] + H+ [cytosol] | several | - | BN1067_RS01040 | -
2-dehydro-3-deoxy-D-gluconate transport via proton symport, reversible | 2-Dehydro-3-deoxy-D-gluconate [extracellular space] + H+ [extracellular space] <=> 2-Dehydro-3-deoxy-D-gluconate [cytosol] + H+ [cytosol] | several | - | BN1067_RS06990 | -
Dextrin uptake via ABC transporter | ATP [cytosol] + Dextrin [extracellular space] + H2O [cytosol] => ADP [cytosol] + Dextrin [cytosol] + H+ [cytosol] + phosphate [cytosol] | several | - | - | -
deoxyguanosine transport in via proton symport | Deoxyguanosine [extracellular space] + H+ [extracellular space] => Deoxyguanosine [cytosol] + H+ [cytosol] | several | - | BN1067_RS01040 | -
deoxyinosine transport in via proton symport | Deoxyinosine [extracellular space] + H+ [extracellular space] => Deoxyinosine [cytosol] + H+ [cytosol] | several | - | BN1067_RS01040 | -
Deoxyribose transport via ABC system | ATP [cytosol] + 2-deoxy-D-ribose [extracellular space] + H2O [cytosol] => ADP [cytosol] + 2-deoxy-D-ribose [cytosol] + H+ [cytosol] + phosphate [cytosol] | several | - | BN1067_RS06000 and BN1067_RS05995 and unknown genes | -
deoxyuridine transport in via proton symport | Deoxyuridine [extracellular space] + H+ [extracellular space] => Deoxyuridine [cytosol] + H+ [cytosol] | several | - | BN1067_RS01040 | -
Ethanolamine transport in via proton symport | Ethanolamine [extracellular space] + H+ [extracellular space] => Ethanolamine [cytosol] + H+ [cytosol] | several | - | BN1067_RS03425 | -
ethanesulfonate transport via ABC system | ATP [cytosol] + ethanesulfonate [extracellular space] + H2O [cytosol] => ADP [cytosol] + ethanesulfonate [cytosol] + H+ [cytosol] + phosphate [cytosol] | several | - | BN1067_RS09650 and BN1067_RS02145 and BN1067_RS09655 | -
iron (II) transport via ABC system | ATP [cytosol] + Fe2+ [extracellular space] + H2O [cytosol] => ADP [cytosol] + Fe2+ [cytosol] + H+ [cytosol] + phosphate [cytosol] | several | - | - | -
iron (III) transport via ABC system | ATP [cytosol] + Fe3+ [extracellular space] + H2O [cytosol] => ADP [cytosol] + Fe3+ [cytosol] + H+ [cytosol] + phosphate [cytosol] | several | 3.6.3.30 | - | -
Folate Transport via Proton Symport | Folate [extracellular space] + H+ [extracellular space] <=> Folate [cytosol] + H+ [cytosol] | several | - | - | -
D-fructose transport via PEP:Pyr PTS | D-Fructose [extracellular space] + Phosphoenolpyruvate [cytosol] => D-Fructose 1-phosphate [cytosol] + Pyruvate [cytosol] | several | - | BN1067_RS09830 and BN1067_RS09840 and BN1067_RS09840 and BN1067_RS09840 and unknown gene | -
fumarate reversible transport via symport | Fumarate [extracellular space] + H+ [extracellular space] <=> Fumarate [cytosol] + H+ [cytosol] | several | - | BN1067_RS07550 or BN1067_RS09055 or BN1067_RS16120 | -
Galactitol transport via PEP:Pyr PTS | galactitol [extracellular space] + Phosphoenolpyruvate [cytosol] => Galactitol 1-phosphate [cytosol] + Pyruvate [cytosol] | several | - | BN1067_RS02390 and unknown gene and BN1067_RS02395 and BN1067_RS02385 and BN1067_RS09830 | -
D-glucosamine transport via PEP:Pyr PTS | D-Glucosamine [extracellular space] + Phosphoenolpyruvate [cytosol] => D-Glucosamine 6-phosphate [cytosol] + Pyruvate [cytosol] | several | - | BN1067_RS09830 and unknown gene | -
gbbtn[c] ABC transport | ATP [cytosol] + gamma-butyrobetaine [extracellular space] + H2O [cytosol] => ADP [cytosol] + gamma-butyrobetaine [cytosol] + H+ [cytosol] + phosphate [cytosol] | several | - | (BN1067_RS13145 or BN1067_RS02490) and BN1067_RS19340 and BN1067_RS19335 | -
D-glucose transport via ABC system | ATP [cytosol] + D-glucose [extracellular space] + H2O [cytosol] => ADP [cytosol] + D-glucose [cytosol] + H+ [cytosol] + phosphate [cytosol] | several | 3.6.3.17 | (BN1067_RS08350 and BN1067_RS08345 and BN1067_RS08355) or BN1067_RS19450 | -
D-glucose transport via PEP:Pyr PTS | D-glucose [extracellular space] + Phosphoenolpyruvate [cytosol] => D-Glucose 6-phosphate [cytosol] + Pyruvate [cytosol] | several | - | (BN1067_RS00205 and BN1067_RS00205 and BN1067_RS00205) or (unknown gene and BN1067_RS00205 and BN1067_RS00205 and BN1067_RS09830 and BN1067_RS00205) | -
L-glutamine transport via ABC system | ATP [cytosol] + L-glutamine [extracellular space] + H2O [cytosol] => ADP [cytosol] + L-glutamine [cytosol] + H+ [cytosol] + phosphate [cytosol] | several | 3.6.3.21 | BN1067_RS08195 and unknown genes | -
L-glutamate transport via proton symport, reversible | L-glutamate [extracellular space] + H+ [extracellular space] <=> L-glutamate [cytosol] + H+ [cytosol] | several | - | BN1067_RS18230 or BN1067_RS08645 | -
Glycyl-L-asparagine transport via ABC system | ATP [cytosol] + Glycyl-L-asparagine [extracellular space] + H2O [cytosol] => ADP [cytosol] + Glycyl-L-asparagine [cytosol] + H+ [cytosol] + phosphate [cytosol] | several | - | (BN1067_RS06675 or BN1067_RS09045 or BN1067_RS09610 or BN1067_RS18955) or (BN1067_RS06645 or BN1067_RS18965) or (BN1067_RS18960 or BN1067_RS09615 or BN1067_RS06650 or BN1067_RS09040) or (BN1067_RS09015 or BN1067_RS09605) or (BN1067_RS06655 or BN1067_RS02405 or BN1067_RS18975 or BN1067_RS01015 or BN1067_RS02465) | -
Glycyl-L-aspartate transport via ABC system | ATP [cytosol] + Glycyl-L-aspartate [extracellular space] + H2O [cytosol] => ADP [cytosol] + Glycyl-L-aspartate [cytosol] + H+ [cytosol] + phosphate [cytosol] | several | - | (BN1067_RS09610 or BN1067_RS06675 or BN1067_RS09045 or BN1067_RS18955) or (BN1067_RS18965 or BN1067_RS06645) or (BN1067_RS06650 or BN1067_RS09040 or BN1067_RS09615 or BN1067_RS18960) or (BN1067_RS09015 or BN1067_RS09605) or (BN1067_RS06655 or BN1067_RS02405 or BN1067_RS18975 or BN1067_RS01015 or BN1067_RS02465) | -
Glycine betaine transport via ABC system | ATP [cytosol] + glycine betaine [extracellular space] + H2O [cytosol] => ADP [cytosol] + glycine betaine [cytosol] + H+ [cytosol] + phosphate [cytosol] | several | - | ((BN1067_RS13145 or BN1067_RS02490) and BN1067_RS19335 and BN1067_RS19340) or (BN1067_RS14455 or BN1067_RS01075) or BN1067_RS14450 or BN1067_RS19340 | -
Glycine betaine transport via proton symport, reversible | glycine betaine [extracellular space] + H+ [extracellular space] <=> glycine betaine [cytosol] + H+ [cytosol] | several | - | BN1067_RS17665 or BN1067_RS16410 or BN1067_RS15915 or BN1067_RS17505 or BN1067_RS17285 | -
sn-Glycerol 3-phosphate transport via ABC system | ATP [cytosol] + Glycerol 3-phosphate [extracellular space] + H2O [cytosol] => ADP [cytosol] + Glycerol 3-phosphate [cytosol] + H+ [cytosol] + phosphate [cytosol] | several | 3.6.3.20 | BN1067_RS08015 or BN1067_RS06920 or BN1067_RS18755 | -
Gly-Cys ABC transporter | ATP [cytosol] + Gly-Cys [extracellular space] + H2O [cytosol] => ADP [cytosol] + Gly-Cys [cytosol] + H+ [cytosol] + phosphate [cytosol] | several | - | (BN1067_RS18955 or BN1067_RS09045 or BN1067_RS06675 or BN1067_RS09610) or (BN1067_RS18965 or BN1067_RS06645) or (BN1067_RS18960 or BN1067_RS09615 or BN1067_RS09040 or BN1067_RS06650) or (BN1067_RS09015 or BN1067_RS09605) or (BN1067_RS02465 or BN1067_RS01015 or BN1067_RS18975 or BN1067_RS06655 or BN1067_RS02405) | -

Subsystem: Transport, extracellular